NAD(+) biosynthesis in Intoshia linei

Class: Cofactor biosynthesis. Proteins placed by automatic annotation (unreviewed entries).

Sub-pathway: nicotinamide D-ribonucleotide from 5-phospho-alpha-D-ribose 1-diphosphate and nicotinamide
Step 1 of 1: nicotinamide phosphoribosyltransferase (EC 2.4.2.12). Genes: A3Q56_05735 (A0A177AZE5)
  beta-nicotinamide D-ribonucleotide + diphosphate = 5-phospho-alpha-D-ribose 1-diphosphate + nicotinamide + H(+) [RHEA:16149]
